A KEGG organism pathway
Organism: Xanthomonas rydalmerensis (Prokaryotes > Bacteria > other Gammaproteobacteria > Xanthomonas)
Genes are placed on KEGG's reference pathway by orthology. The organism may not use every step.
Only part of this genome's gene assignments is listed here.

[Reaction sequence 1 (genes listed for only part of it)]
Step 1: D-Fructose 6-phosphate => D-Glucosamine 6-phosphate. Reaction R00768.
Step 2: D-Glucosamine 6-phosphate <=> alpha-D-Glucosamine 1-phosphate. alpha-D-Glucosamine 1-phosphate <=> D-Glucosamine 6-phosphate (R02060, EC 5.4.2.10). Catalysed by phosphoglucosamine mutase: glmM (QN244_14075).
Step 3: alpha-D-Glucosamine 1-phosphate => N-Acetyl-alpha-D-glucosamine 1-phosphate. Acetyl-CoA + alpha-D-Glucosamine 1-phosphate <=> CoA + N-Acetyl-alpha-D-glucosamine 1-phosphate (R05332, EC 2.3.1.157). Catalysed by bifunctional UDP-N-acetylglucosamine pyrophosphorylase / glucosamine-1-phosphate N-acetyltransferase: glmU (QN244_18525).
Step 4: N-Acetyl-alpha-D-glucosamine 1-phosphate => UDP-N-acetyl-alpha-D-glucosamine. UTP + N-Acetyl-alpha-D-glucosamine 1-phosphate <=> Diphosphate + UDP-N-acetyl-alpha-D-glucosamine (R00416, EC 2.7.7.23). Catalysed by bifunctional UDP-N-acetylglucosamine pyrophosphorylase / glucosamine-1-phosphate N-acetyltransferase: glmU.
Step 5: UDP-N-acetyl-alpha-D-glucosamine => UDP-N-acetyl-3-(1-carboxyvinyl)-D-glucosamine. Phosphoenolpyruvate + UDP-N-acetyl-alpha-D-glucosamine <=> UDP-N-acetyl-3-(1-carboxyvinyl)-D-glucosamine + Orthophosphate (R00660, EC 2.5.1.7). Catalysed by UDP-N-acetylglucosamine 1-carboxyvinyltransferase: murA (QN244_06900).
Step 6: UDP-N-acetyl-3-(1-carboxyvinyl)-D-glucosamine => UDP-N-acetylmuramate. UDP-N-acetylmuramate + NAD+ <=> UDP-N-acetyl-3-(1-carboxyvinyl)-D-glucosamine + NADH + H+ (R03191, EC 1.3.1.98). Catalysed by UDP-N-acetylmuramate dehydrogenase: murB (QN244_11425). Alternatively: UDP-N-acetylmuramate + NADP+ <=> UDP-N-acetyl-3-(1-carboxyvinyl)-D-glucosamine + NADPH + H+ (R03192, EC 1.3.1.98). Catalysed by UDP-N-acetylmuramate dehydrogenase: murB.

[Further reactions]
* D-Glucose 1-phosphate <=> UDP-glucose. UTP + D-Glucose 1-phosphate <=> Diphosphate + UDP-glucose (R00289, EC 2.7.7.9). Catalysed by UTP--glucose-1-phosphate uridylyltransferase: galU (QN244_09600).
* UDP-glucose => UDP-glucuronate. UDP-glucose + H2O + 2 NAD+ <=> UDP-glucuronate + 2 NADH + 2 H+ (R00286, EC 1.1.1.22). Catalysed by UDPglucose 6-dehydrogenase: QN244_08975.
* UDP-N-acetyl-alpha-D-glucosamine <=> UDP-N-acetyl-D-mannosamine (R00420, EC 5.1.3.14). Catalysed by UDP-N-acetylglucosamine 2-epimerase (non-hydrolysing): wecB (QN244_19020).
* N-Acetyl-D-glucosamine 6-phosphate => D-Glucosamine 6-phosphate. N-Acetyl-D-glucosamine 6-phosphate + H2O <=> D-Glucosamine 6-phosphate + Acetate (R02059, EC 3.5.1.25). Catalysed by N-acetylglucosamine-6-phosphate deacetylase: nagA (QN244_04250).
* Chitobiose => N-Acetyl-D-glucosamine. Chitobiose + H2O <=> 2 N-Acetyl-D-glucosamine (R00022, EC 3.2.1.52). Catalysed by beta-N-acetylhexosaminidase: nagZ (QN244_14865); hexosaminidase: QN244_06350.
* alpha-D-Glucose 6-phosphate <=> beta-D-Fructose 6-phosphate (R02740, EC 5.3.1.9). Catalysed by glucose-6-phosphate isomerase: pgi (QN244_11485).
* alpha-D-Glucose 6-phosphate <=> D-Fructose 6-phosphate (R13199, EC 5.3.1.9). Catalysed by glucose-6-phosphate isomerase: pgi.
* D-Glucose 1-phosphate => dTDP-glucose. dTTP + D-Glucose 1-phosphate <=> Diphosphate + dTDP-glucose (R02328, EC 2.7.7.24). Catalysed by glucose-1-phosphate thymidylyltransferase: rfbA (QN244_18190).
* 1,4-beta-D-Xylan => D-Xylose. D-Xylose + 1,4-beta-D-Xylan <=> 1,4-beta-D-Xylan + H2O (R01433, EC 3.2.1.37). Catalysed by xylan 1,4-beta-xylosidase: QN244_02570.

Name of this pathway: Amino sugar and nucleotide sugar metabolism - Xanthomonas rydalmerensis
KEGG pathway xry00520
Class: Metabolism > Glycan biosynthesis and metabolism

[Modules complete in this genome]
* UDP-Glc biosynthesis, Glc => UDP-Glc (M00549)
* UDP-GlcNAc biosynthesis, prokaryotes, Fru-6P => UDP-GlcNAc (M00909)
* UDP-MurNAc biosynthesis, Fru-6P => UDP-MurNAc (M00995)
* UDP-GlcA/GalA biosynthesis, UDP-Glc => UDP-GlcA => UDP-GalA (M00999)
